S-adenosyl-L-methionine biosynthesis in Leptospira ognonensis

Class: Amino-acid biosynthesis. Proteins placed by automatic annotation (unreviewed entries).

Sub-pathway: S-adenosyl-L-methionine from L-methionine
Step 1 of 1: methionine adenosyltransferase (EC 2.5.1.6). Genes: metK (EHQ58_06310, A0A4R9K4F0)
  L-methionine + ATP + H2O = S-adenosyl-L-methionine + phosphate + diphosphate [RHEA:21080]
